# Amino sugar and nucleotide sugar metabolism - Culex quinquefasciatus (southern house mosquito)
KEGG pathway cqu00520
Organism: Culex quinquefasciatus (southern house mosquito) (Eukaryotes > Animals > Insects > Diptera)
Derived from the reference map by orthology, which does not show that the pathway is active here.
Class: Metabolism > Glycan biosynthesis and metabolism

[UDP-GlcNAc biosynthesis, eukaryotes, Fru-6P => UDP-GlcNAc (module M00892, complete in this genome)]
1. D-Fructose 6-phosphate => D-Glucosamine 6-phosphate. L-Glutamine + D-Fructose 6-phosphate <=> L-Glutamate + D-Glucosamine 6-phosphate (R00768, EC 2.6.1.16). Catalysed by glutamine---fructose-6-phosphate transaminase (isomerizing): CpipJ_CPIJ006769, CpipJ_CPIJ006770.
2. D-Glucosamine 6-phosphate => N-Acetyl-D-glucosamine 6-phosphate. Acetyl-CoA + D-Glucosamine 6-phosphate <=> CoA + N-Acetyl-D-glucosamine 6-phosphate (R02058, EC 2.3.1.4). Catalysed by glucosamine-phosphate N-acetyltransferase: CpipJ_CPIJ009417.
3. N-Acetyl-D-glucosamine 6-phosphate <=> N-Acetyl-alpha-D-glucosamine 1-phosphate (R08193, EC 5.4.2.3). Catalysed by phosphoacetylglucosamine mutase: CpipJ_CPIJ011260, CpipJ_CPIJ013862.
4. N-Acetyl-alpha-D-glucosamine 1-phosphate => UDP-N-acetyl-alpha-D-glucosamine. UTP + N-Acetyl-alpha-D-glucosamine 1-phosphate <=> Diphosphate + UDP-N-acetyl-alpha-D-glucosamine (R00416, EC 2.7.7.23). Catalysed by UDP-N-acetylglucosamine/UDP-N-acetylgalactosamine diphosphorylase: CpipJ_CPIJ003170, CpipJ_CPIJ003171.

[UDP-Glc biosynthesis, Glc => UDP-Glc (module M00549, complete in this genome)]
1. alpha-D-Glucose => alpha-D-Glucose 6-phosphate. ATP + alpha-D-Glucose <=> ADP + alpha-D-Glucose 6-phosphate (R01786, EC 2.7.1.1). Catalysed by hexokinase: CpipJ_CPIJ008049, CpipJ_CPIJ017812.
2. alpha-D-Glucose 6-phosphate <=> D-Glucose 1-phosphate. D-Glucose 1-phosphate <=> alpha-D-Glucose 6-phosphate (R00959, EC 5.4.2.2). Catalysed by phosphoglucomutase: CpipJ_CPIJ005681; phosphoglucomutase / phosphopentomutase: CpipJ_CPIJ017045.
3. D-Glucose 1-phosphate <=> UDP-glucose. UTP + D-Glucose 1-phosphate <=> Diphosphate + UDP-glucose (R00289, EC 2.7.7.9). Catalysed by UTP--glucose-1-phosphate uridylyltransferase: CpipJ_CPIJ006068.

[GDP-Man biosynthesis, Man => GDP-Man (module M01015, complete in this genome)]
1. D-Mannose => D-Mannose 6-phosphate. ATP + D-Mannose <=> ADP + D-Mannose 6-phosphate (R01326, EC 2.7.1.1). Catalysed by hexokinase: CpipJ_CPIJ008049, CpipJ_CPIJ017812.
2. D-Mannose 6-phosphate <=> D-Mannose 1-phosphate (R01818, EC 5.4.2.8). Catalysed by phosphomannomutase: CpipJ_CPIJ006768.
3. D-Mannose 1-phosphate <=> GDP-mannose. GTP + D-Mannose 1-phosphate <=> Diphosphate + GDP-mannose (R00885, EC 2.7.7.13). Catalysed by mannose-1-phosphate guanylyltransferase: CpipJ_CPIJ010667, CpipJ_CPIJ012815.

[UDP-Gal biosynthesis, Gal => UDP-Gal (module M00554, complete in this genome)]
1. alpha-D-Galactose => alpha-D-Galactose 1-phosphate. ATP + alpha-D-Galactose <=> ADP + alpha-D-Galactose 1-phosphate (R01092, EC 2.7.1.6). Catalysed by galactokinase: CpipJ_CPIJ015186.
2. alpha-D-Galactose 1-phosphate <=> UDP-alpha-D-galactose. UDP-glucose + alpha-D-Galactose 1-phosphate <=> D-Glucose 1-phosphate + UDP-alpha-D-galactose (R00955, EC 2.7.7.12). Catalysed by UDPglucose--hexose-1-phosphate uridylyltransferase: CpipJ_CPIJ003172.

[UDP-Xyl/L-Ara biosynthesis, UDP-Glc => UDP-Xyl => UDP-L-Ala (module M00997, partly present)]
1. UDP-glucose => UDP-glucuronate. UDP-glucose + H2O + 2 NAD+ <=> UDP-glucuronate + 2 NADH + 2 H+ (R00286, EC 1.1.1.22). Catalysed by UDPglucose 6-dehydrogenase: CpipJ_CPIJ002992.
2. UDP-glucuronate => UDP-D-xylose. UDP-glucuronate <=> UDP-D-xylose + CO2 (R01384, EC 4.1.1.35). Catalysed by UDP-glucuronate decarboxylase: CpipJ_CPIJ020005.
3. UDP-D-xylose <=> UDP-L-arabinose. Reaction R01473. No gene is listed for this step.

[Further reactions]
  N-Acetyl-alpha-D-galactosamine 1-phosphate <=> UDP-N-acetyl-D-galactosamine. UTP + N-Acetyl-alpha-D-galactosamine 1-phosphate <=> Diphosphate + UDP-N-acetyl-D-galactosamine (R10183, EC 2.7.7.83). Catalysed by UDP-N-acetylglucosamine/UDP-N-acetylgalactosamine diphosphorylase: CpipJ_CPIJ003170, CpipJ_CPIJ003171.
  N-Acetyl-D-glucosamine => N-Acetyl-D-glucosamine 6-phosphate. ATP + N-Acetyl-D-glucosamine <=> ADP + N-Acetyl-D-glucosamine 6-phosphate (R01201, EC 2.7.1.59). Catalysed by N-acetylglucosamine kinase: CpipJ_CPIJ005159, CpipJ_CPIJ019292.
  D-Fructose 6-phosphate <=> D-Mannose 6-phosphate. D-Mannose 6-phosphate <=> D-Fructose 6-phosphate (R00772, EC 5.3.1.8). Catalysed by mannose-6-phosphate isomerase: CpipJ_CPIJ006375.
  UDP-glucose <=> UDP-alpha-D-galactose (R00291, EC 5.1.3.2). Catalysed by UDP-glucose 4-epimerase: CpipJ_CPIJ001579, CpipJ_CPIJ007970.
  D-Glucosamine 6-phosphate => D-Fructose 6-phosphate. D-Glucosamine 6-phosphate + H2O <=> D-Fructose 6-phosphate + Ammonia (R00765, EC 3.5.99.6). Catalysed by glucosamine-6-phosphate deaminase: CpipJ_CPIJ008074.
  UDP-N-acetyl-alpha-D-glucosamine => Chitin. UDP-N-acetyl-alpha-D-glucosamine + Chitin <=> UDP + Chitin (R02335, EC 2.4.1.16). Catalysed by chitin synthase: CpipJ_CPIJ014268, CpipJ_CPIJ014269, CpipJ_CPIJ016255.
  Chitin => N-Acetyl-D-glucosamine. Chitin + H2O <=> N-Acetyl-D-glucosamine + Chitin (R01206, EC 3.2.1.14). Catalysed by chitinase: CpipJ_CPIJ000007, CpipJ_CPIJ000008, CpipJ_CPIJ000009, CpipJ_CPIJ000010, CpipJ_CPIJ003702, CpipJ_CPIJ003944, CpipJ_CPIJ004322, CpipJ_CPIJ004564, CpipJ_CPIJ010945, CpipJ_CPIJ011495, CpipJ_CPIJ012134, CpipJ_CPIJ012317, CpipJ_CPIJ013082, CpipJ_CPIJ013083, CpipJ_CPIJ013084, CpipJ_CPIJ017511, CpipJ_CPIJ017831, CpipJ_CPIJ017832, CpipJ_CPIJ019120.
  N-Acetyl-D-glucosamine 6-phosphate => D-Glucosamine 6-phosphate. N-Acetyl-D-glucosamine 6-phosphate + H2O <=> D-Glucosamine 6-phosphate + Acetate (R02059, EC 3.5.1.25). Catalysed by N-acetylglucosamine-6-phosphate deacetylase: CpipJ_CPIJ009741.
  D-Glucosamine => D-Glucosamine 6-phosphate. ATP + D-Glucosamine <=> ADP + D-Glucosamine 6-phosphate (R01961, EC 2.7.1.1). Catalysed by hexokinase: CpipJ_CPIJ008049, CpipJ_CPIJ017812.
  Chitin => Chitobiose. Chitin + H2O <=> Chitobiose + Chitin (R02334, EC 3.2.1.14). Catalysed by chitinase: CpipJ_CPIJ000007, CpipJ_CPIJ000008, CpipJ_CPIJ000009, CpipJ_CPIJ000010, CpipJ_CPIJ003702, CpipJ_CPIJ003944, CpipJ_CPIJ004322, CpipJ_CPIJ004564, CpipJ_CPIJ010945, CpipJ_CPIJ011495, CpipJ_CPIJ012134, CpipJ_CPIJ012317, CpipJ_CPIJ013082, CpipJ_CPIJ013083, CpipJ_CPIJ013084, CpipJ_CPIJ017511, CpipJ_CPIJ017831, CpipJ_CPIJ017832, CpipJ_CPIJ019120.
  Chitobiose => N-Acetyl-D-glucosamine. Chitobiose + H2O <=> 2 N-Acetyl-D-glucosamine (R00022, EC 3.2.1.52). Catalysed by hexosaminidase: CpipJ_CPIJ001041, CpipJ_CPIJ013476, CpipJ_CPIJ013477, CpipJ_CPIJ016910, CpipJ_CPIJ016911.
  alpha-D-Glucose 6-phosphate <=> beta-D-Fructose 6-phosphate (R02740, EC 5.3.1.9). Catalysed by glucose-6-phosphate isomerase: CpipJ_CPIJ006486, CpipJ_CPIJ017610, CpipJ_CPIJ019565.
  alpha-D-Glucose 6-phosphate <=> D-Fructose 6-phosphate (R13199, EC 5.3.1.9). Catalysed by glucose-6-phosphate isomerase: CpipJ_CPIJ006486, CpipJ_CPIJ017610, CpipJ_CPIJ019565.
  D-Fructose => D-Fructose 6-phosphate. ATP + D-Fructose <=> ADP + D-Fructose 6-phosphate (R00760, EC 2.7.1.1). Catalysed by hexokinase: CpipJ_CPIJ008049, CpipJ_CPIJ017812.
  N-Acetyl-D-galactosamine => N-Acetyl-alpha-D-galactosamine 1-phosphate. N-Acetyl-D-galactosamine + ATP <=> N-Acetyl-alpha-D-galactosamine 1-phosphate + ADP (R08967, EC 2.7.1.157). Catalysed by N-acetylgalactosamine kinase: CpipJ_CPIJ000128.

[Modules complete in this genome]
  UDP-Glc biosynthesis, Glc => UDP-Glc (M00549)
  UDP-Gal biosynthesis, Gal => UDP-Gal (M00554)
  UDP-GlcNAc biosynthesis, eukaryotes, Fru-6P => UDP-GlcNAc (M00892)
  UDP-GlcNAc biosynthesis, GlcNAc => UDP-GlcNAc (M01003)
  GDP-Man biosynthesis, Man => GDP-Man (M01015)
  GDP-Man biosynthesis, Fru-6P => GDP-Man (M01000)
